Organism: Marine Group I thaumarchaeote SCGC AAA799-B03. Proteins placed by automatic annotation (unreviewed entries).

Other members. Genes: AAA799B03_00736 (A0A087S7K2)

Pathway: siroheme biosynthesis (porphyrin-containing compound metabolism) in Marine Group I thaumarchaeote SCGC AAA799-B03.
